# Vesicle trafficking > endocytic trafficking > clathrin-independent machinery > adapter protein (Flotillin)

Organism: Physcomitrium patens
Source: MapMan bin assignment (PLAZA 5.0)

Genes assigned to this bin (1):
- LOC112279434 (flotillin-like protein 3)

Identifier: 22.4.5.1
Parent bin: Vesicle trafficking > endocytic trafficking > clathrin-independent machinery
